Organism: Homo sapiens
Modification: phosphorylation
Evidence: text mining, prediction, high-throughput screens or automatic expansion of pathway diagrams; not curated as such by hand; the effect may be indirect

Proteins and sites reported downstream:
- AKT1: Ser137 [RLIMS-P; PMID 22388478]
- [this protein]: Ser75 [REACH, Sparser; PMID 12049737, 22096607, 26351642]; Ser99 [REACH; PMID 12049737, 17936702]
- CASP3: Ser112 [REACH; PMID 31614827]

Upstream protein: BAD
Protein name: Bcl2-associated agonist of cell death